Chorismate biosynthesis in Brucella anthropi ATCC 49188

Class: Metabolic intermediate biosynthesis. Proteins placed by automatic annotation (unreviewed entries).

Sub-pathway: chorismate from D-erythrose 4-phosphate and phosphoenolpyruvate
Step 3 of 7: 3-dehydroquinate dehydratase (EC 4.2.1.10). Genes: aroQ (Oant_2272, A6X184)
  3-dehydroquinate = 3-dehydroshikimate + H2O [RHEA:21096]
Step 4 of 7: shikimate dehydrogenase (NADP(+)) (EC 1.1.1.25). Genes: aroE (Oant_0851, A6WX69)
  shikimate + NADP(+) = 3-dehydroshikimate + NADPH + H(+) [RHEA:17737]
Step 5 of 7: shikimate kinase (EC 2.7.1.71). Genes: aroK (Oant_0909, A6WXC6)
  shikimate + ATP = 3-phosphoshikimate + ADP + H(+) [RHEA:13121]
